Organism: Methanonatronarchaeum sp. AMET-Sl, genome GCF_029854155.1 (Euryarchaeota); 5 of 9 orthologous groups of one pathway present.

- NadA, Quinolinate synthase (COG0379; EC 2.5.1.72): QEN48_RS05920 (WP_280107980.1, 306 aa)
  iminosuccinate + dihydroxyacetone phosphate = quinolinate + phosphate + 2 H2O + H(+)
- NadC, Nicotinate-nucleotide pyrophosphorylase (COG0157; EC 2.4.2.19): QEN48_RS05925 (WP_280107981.1, 282 aa)
  nicotinate beta-D-ribonucleotide + CO2 + diphosphate = quinolinate + 5-phospho-alpha-D-ribose 1-diphosphate + 2 H(+)
- PncB, Nicotinate phosphoribosyltransferase (COG1488; EC 6.3.4.21): QEN48_RS02010 (WP_280108746.1, 377 aa)
  5-phospho-alpha-D-ribose 1-diphosphate + nicotinate + ATP + H2O = nicotinate beta-D-ribonucleotide + ADP + phosphate + diphosphate
- NadE, NAD+ synthase (COG0171; EC 6.3.1.5): QEN48_RS07420 (WP_280108265.1, 259 aa)
  deamido-NAD(+) + NH4(+) + ATP = AMP + diphosphate + NAD(+) + H(+)
- NadR, Nicotinamide mononucleotide adenylyltransferase (COG1056; EC 2.7.7.1): QEN48_RS00600 (WP_280108482.1, 177 aa)
  beta-nicotinamide D-ribonucleotide + ATP + H(+) = diphosphate + NAD(+)
Not found in this genome: NadB (COG0029), NadD (COG1057), PncC (COG1546), NadR3 (COG3172)

Pathway or system: NAD biosynthesis.
